Carbohydrate-active enzymes of one genome, by CAZy family (locus or protein name [GenBank protein]).
Glycoside Hydrolases (GH) in 5 proteins; GlycosylTransferases (GT) in 9 proteins; Carbohydrate Esterases (CE) in 1 proteins; Carbohydrate-Binding Modules (CBM) in 5 proteins

GH77
  SBV44_01315 [XPI21175.1]
GH171
  SBV44_03835 [XPI20659.1]
GHnc
  SBV44_00205 [XPI20977.1]
GT5
  SBV44_04660 (GlgA) [XPI20810.1]
GT19
  SBV44_04850 (LpxB) [XPI20847.1]
GT28
  SBV44_04460 (MurG) [XPI20771.1]
GT30
  SBV44_00525 (WaaA) [XPI21030.1]
GT35
  SBV44_01220 [XPI21156.1]
GT44
  SBV44_00780 [XPI21073.1]
  SBV44_00770 [XPI21418.1]
GT119
  SBV44_04255 [XPI20736.1]
  SBV44_04455 (FtsW) [XPI20770.1]
CE11
  SBV44_03205 (LpxC) [XPI20547.1]
CBM48+GH13
  SBV44_02270 (GlgB) [XPI21355.1]
  SBV44_01560 [XPI21221.1]
CBM50
  SBV44_02890 [XPI20489.1]
  SBV44_03860 [XPI20663.1]
CBM50+CBM50
  SBV44_04450 [XPI20769.1]

This is Chlamydia crocodili 22-15.